EMBL GEMs Dethiosulfatarculus sandiegensis SPR: Transport, extracellular
Organism: Dethiosulfatarculus sandiegensis SPR
34 reactions and 21 genes.
The model file names no subsystems; reactions are grouped by the subsystem or pathway that their identifiers have in BiGG, VMH, KEGG or MetaCyc, so a group may be only a fragment of its pathway.

reaction | equation | compartment | EC | gene rule | PMID
Acetaldehyde reversible transport | Acetaldehyde [extracellular space] ⇌ Acetaldehyde [cytosol] | several | - | none (spontaneous) | -
2 oxoglutarate reversible transport via symport | 2-Oxoglutarate [extracellular space] + H+ [extracellular space] ⇌ 2-Oxoglutarate [cytosol] + H+ [cytosol] | several | - | WP_044346294.1 | -
L arganine reversible transport via proton symport | L-Arginine [extracellular space] + H+ [extracellular space] → L-Arginine [cytosol] + H+ [cytosol] | several | - | WP_052515032.1 | -
Benzoate transport (diffusion) | Benzoate [extracellular space] ⇌ Benzoate [cytosol] | several | - | none (spontaneous) | -
CO2 transporter via diffusion | CO2 [extracellular space] ⇌ CO2 [cytosol] | several | - | none (spontaneous) | -
Deoxyadenosine transport in via proton symport | Deoxyadenosine [extracellular space] + H+ [extracellular space] → Deoxyadenosine [cytosol] + H+ [cytosol] | several | - | WP_044347463.1 or WP_044349863.1 | -
Deoxycytidine transport in via proton symport | Deoxycytidine [extracellular space] + H+ [extracellular space] → Deoxycytidine [cytosol] + H+ [cytosol] | several | - | WP_044347463.1 | -
D lactate transport via proton symport | H+ [extracellular space] + D-Lactate [extracellular space] ⇌ H+ [cytosol] + D-Lactate [cytosol] | several | - | WP_044350137.1 | -
Deoxyuridine transport in via proton symport | Deoxyuridine [extracellular space] + H+ [extracellular space] → Deoxyuridine [cytosol] + H+ [cytosol] | several | - | WP_044347463.1 | -
Ethanolamine transport via diffusion  extracellular | Ethanolamine [extracellular space] ⇌ Ethanolamine [cytosol] | several | - | WP_044349266.1 | -
Fumarate transport via proton symport (3 H) | Fumarate [extracellular space] + 3 H+ [extracellular space] → Fumarate [cytosol] + 3 H+ [cytosol] | several | - | WP_044351630.1 | -
D-glucose transport in via proton symport | D-Glucose [extracellular space] + H+ [extracellular space] → D-Glucose [cytosol] + H+ [cytosol] | several | - | WP_044351036.1 | -
Glyceraldehyde facilitated diffusion | D-Glyceraldehyde [extracellular space] ⇌ D-Glyceraldehyde [cytosol] | several | - | WP_044348110.1 | -
Glycolate transport via proton symport, reversible | Glycolate [extracellular space] + H+ [extracellular space] ⇌ Glycolate [cytosol] + H+ [cytosol] | several | - | WP_044350137.1 | -
Glycerol transport via channel | Glycerol [cytosol] ⇌ Glycerol [extracellular space] | several | - | WP_044348110.1 | -
Guanosine transport in via proton symport | Guanosine [extracellular space] + H+ [extracellular space] → Guanosine [cytosol] + H+ [cytosol] | several | - | WP_044349863.1 | -
H2O transport via diffusion | H2O [extracellular space] ⇌ H2O [cytosol] | several | - | none (spontaneous) | -
H2St | Hydrogen sulfide [extracellular space] ⇌ Hydrogen sulfide [cytosol] | several | - | none (spontaneous) | -
Potassium reversible transport  via proton symport | H+ [extracellular space] + Potassium [extracellular space] → H+ [cytosol] + Potassium [cytosol] | several | - | WP_044352369.1 or WP_044352726.1 or (WP_044352369.1 and WP_052515560.1) | -
L lactate reversible transport via proton symport | H+ [extracellular space] + L-Lactate [extracellular space] ⇌ H+ [cytosol] + L-Lactate [cytosol] | several | - | WP_044350137.1 or WP_052515274.1 | -
Ammonia reversible transport | Ammonium [extracellular space] ⇌ Ammonium [cytosol] | several | - | WP_044350886.1 or WP_044352204.1 (can also be spontaneous) | -
NO transport (diffusion) | Nitric oxide [extracellular space] ⇌ Nitric oxide [cytosol] | several | - | - | -
O2 transport  diffusion | O2 [extracellular space] ⇌ O2 [cytosol] | several | - | none (spontaneous) | -
Phosphate reversible transport via symport | H+ [extracellular space] + Phosphate [extracellular space] ⇌ H+ [cytosol] + Phosphate [cytosol] | several | - | WP_044347821.1 | -
Pantothenate sodium symporter | Sodium [extracellular space] + (R)-Pantothenate [extracellular space] ⇌ Sodium [cytosol] + (R)-Pantothenate [cytosol] | several | - | WP_082464527.1 | -
L proline reversible transport via proton symport | H+ [extracellular space] + L-Proline [extracellular space] ⇌ H+ [cytosol] + L-Proline [cytosol] | several | - | WP_044348517.1 | -
Putrescine/ornithine antiporter | Ornithine [cytosol] + Putrescine [extracellular space] ⇌ Putrescine [cytosol] + Ornithine [extracellular space] | several | - | WP_044349950.1 | -
SO4t4 2 | 2 Sodium [extracellular space] + Sulfate [extracellular space] → 2 Sodium [cytosol] + Sulfate [cytosol] | several | - | WP_052515368.1 | -
Spermidine transport out via proton antiport | Spermidine [cytosol] + H+ [extracellular space] → H+ [cytosol] + Spermidine [extracellular space] | several | - | WP_044351376.1 | -
Succinate transport via proton symport | H+ [extracellular space] + Succinate [extracellular space] ⇌ H+ [cytosol] + Succinate [cytosol] | several | - | WP_044346294.1 | -
Thiamine transport in via proton symport | H+ [extracellular space] + Thiamin [extracellular space] → H+ [cytosol] + Thiamin [cytosol] | several | - | - | -
Urea transport via facilitate diffusion | Urea [extracellular space] ⇌ Urea [cytosol] | several | - | WP_044348110.1 | -
Uridine transport in via proton symport | H+ [extracellular space] + Uridine [extracellular space] → H+ [cytosol] + Uridine [cytosol] | several | - | WP_044347463.1 | -
Xanthosine transport in via proton symport | H+ [extracellular space] + Xanthosine [extracellular space] ⇌ H+ [cytosol] + Xanthosine [cytosol] | several | - | WP_044349863.1 | -